Organism: Allosaccharopolyspora coralli. Proteins placed by automatic annotation (unreviewed entries).

Sub-pathway: chorismate from D-erythrose 4-phosphate and phosphoenolpyruvate
Step 1 of 7: 3-deoxy-7-phosphoheptulonate synthase (EC 2.5.1.54). Genes: GIY23_07750 (A0A5Q3Q525)
  D-erythrose 4-phosphate + phosphoenolpyruvate + H2O = 7-phospho-2-dehydro-3-deoxy-D-arabino-heptonate + phosphate [RHEA:14717]
Step 2 of 7: 3-dehydroquinate synthase (EC 4.2.3.4). Genes: aroB (GIY23_09170, A0A5Q3Q8A2)
  7-phospho-2-dehydro-3-deoxy-D-arabino-heptonate = 3-dehydroquinate + phosphate [RHEA:21968]
Step 3 of 7: 3-dehydroquinate dehydratase (EC 4.2.1.10). Genes: aroQ (GIY23_09175, A0A5Q3QFR8)
  3-dehydroquinate = 3-dehydroshikimate + H2O [RHEA:21096]
Step 5 of 7: shikimate kinase (EC 2.7.1.71). Genes: aroK (GIY23_09165, A0A5Q3QDT5)
  shikimate + ATP = 3-phosphoshikimate + ADP + H(+) [RHEA:13121]
Step 6 of 7: 3-phosphoshikimate 1-carboxyvinyltransferase (EC 2.5.1.19). Genes: aroA (GIY23_18660, A0A5Q3QIC6)
  3-phosphoshikimate + phosphoenolpyruvate = 5-O-(1-carboxyvinyl)-3-phosphoshikimate + phosphate [RHEA:21256]
Step 7 of 7: chorismate synthase (EC 4.2.3.5). Genes: aroC (GIY23_09160, A0A5Q3Q8Y0)
  5-O-(1-carboxyvinyl)-3-phosphoshikimate = chorismate + phosphate [RHEA:21020]

Pathway: chorismate biosynthesis (metabolic intermediate biosynthesis) in Allosaccharopolyspora coralli.
